Biotin biosynthesis in Andreesenia angusta

Class: Cofactor biosynthesis. Proteins placed by automatic annotation (unreviewed entries).

Sub-pathway: 7,8-diaminononanoate from 8-amino-7-oxononanoate (SAM route)
Step 1 of 1: adenosylmethionine--8-amino-7-oxononanoate transaminase (EC 2.6.1.62). Genes: bioA (EUAN_03640, A0A1S1VAK8)
  (8S)-8-amino-7-oxononanoate + S-adenosyl-L-methionine = S-adenosyl-4-methylsulfanyl-2-oxobutanoate + (7R,8S)-7,8-diammoniononanoate [RHEA:16861]

Sub-pathway: biotin from 7,8-diaminononanoate
Step 1 of 2: dethiobiotin synthase (EC 6.3.3.3). Genes: bioD1 (EUAN_03650, A0A1S1VA63)
  (7R,8S)-7,8-diammoniononanoate + CO2 + ATP = (4R,5S)-dethiobiotin + ADP + phosphate + 3 H(+) [RHEA:15805]
  (7R,8S)-8-amino-7-(carboxyamino)nonanoate + ATP = (4R,5S)-dethiobiotin + ADP + phosphate + H(+) [RHEA:63684]
Step 2 of 2: biotin synthase (EC 2.8.1.6). Genes: bioB (EUAN_20760, A0A1S1V521)
  (4R,5S)-dethiobiotin + (sulfur carrier)-SH + 2 reduced [2Fe-2S]-[ferredoxin] + 2 S-adenosyl-L-methionine = (sulfur carrier)-H + biotin + 2 5'-deoxyadenosine + 2 L-methionine + 2 oxidized [2Fe-2S]-[ferredoxin] [RHEA:22060]

Not placed at a step:
Member: malonyl-[acyl-carrier protein] O-methyltransferase (EC 2.1.1.197). Genes: bioC (EUAN_03660, A0A1S1VA93)
  malonyl-[ACP] + S-adenosyl-L-methionine = malonyl-[ACP] methyl ester + S-adenosyl-L-homocysteine [RHEA:17105]
Member: 8-amino-7-oxononanoate synthase (EC 2.3.1.47). Genes: bioF (EUAN_03680, A0A1S1VAG9)
  6-carboxyhexanoyl-[ACP] + L-alanine + H(+) = (8S)-8-amino-7-oxononanoate + holo-[ACP] + CO2 [RHEA:42288]
